Organism: Nitrospirillum iridis. Proteins placed by automatic annotation (unreviewed entries).

Sub-pathway: (S)-allantoin from urate
Step 3 of 3: 2-oxo-4-hydroxy-4-carboxy-5-ureidoimidazoline decarboxylase (EC 4.1.1.97). Genes: FHS74_003370 (A0A7X0AZ41)
  5-hydroxy-2-oxo-4-ureido-2,5-dihydro-1H-imidazole-5-carboxylate + H(+) = (S)-allantoin + CO2 [RHEA:26301]

Pathway: urate degradation (purine metabolism) in Nitrospirillum iridis.
